# Chromatin organisation > DNA methylation > ROS1-mediated DNA demethylation > ROS1-recruitment complex

Organism: Eragrostis curvula
Source: MapMan bin assignment (PLAZA 5.0)

Chromatin organisation > DNA methylation > ROS1-mediated DNA demethylation > ROS1-recruitment complex > component IDM1 (1):
EJB05_37938

Chromatin organisation > DNA methylation > ROS1-mediated DNA demethylation > ROS1-recruitment complex > transposon-derived factor HDP1 (1):
EJB05_39668

Chromatin organisation > DNA methylation > ROS1-mediated DNA demethylation > ROS1-recruitment complex > transposon-derived factor HDP2 (1):
EJB05_24553

Identifier: 12.5.3.2
Parent bin: Chromatin organisation > DNA methylation > ROS1-mediated DNA demethylation
Child terms with annotated genes: Chromatin organisation > DNA methylation > ROS1-mediated DNA demethylation > ROS1-recruitment complex > component IDM1 (1); Chromatin organisation > DNA methylation > ROS1-mediated DNA demethylation > ROS1-recruitment complex > transposon-derived factor HDP1 (1); Chromatin organisation > DNA methylation > ROS1-mediated DNA demethylation > ROS1-recruitment complex > transposon-derived factor HDP2 (1)
